Lipoprotein biosynthesis (diacylglyceryl transfer) in Thermochromatium tepidum ATCC 43061

Class: Protein modification. Proteins placed by automatic annotation (unreviewed entries).

Member: phosphatidylglycerol--prolipoprotein diacylglyceryl transferase (EC 2.5.1.145). Genes: lgt (E6P07_11690, A0A6I6EF12)
  L-cysteinyl-[prolipoprotein] + a 1,2-diacyl-sn-glycero-3-phospho-(1'-sn-glycerol) = an S-1,2-diacyl-sn-glyceryl-L-cysteinyl-[prolipoprotein] + sn-glycerol 1-phosphate + H(+) [RHEA:56712]
